L-lysine biosynthesis via DAP pathway in Petrotoga mobilis SJ95

Class: Amino-acid biosynthesis. Proteins placed by automatic annotation (unreviewed entries).

Sub-pathway: (S)-tetrahydrodipicolinate from L-aspartate
Step 1 of 4: aspartate kinase (EC 2.7.2.4). Genes: Pmob_1221 (A9BHR5)
  L-aspartate + ATP = 4-phospho-L-aspartate + ADP [RHEA:23776]
Step 3 of 4: 4-hydroxy-tetrahydrodipicolinate synthase (EC 4.3.3.7). Genes: dapA (Pmob_1224, A9BHR8)
  L-aspartate 4-semialdehyde + pyruvate = (2S,4S)-4-hydroxy-2,3,4,5-tetrahydrodipicolinate + H2O + H(+) [RHEA:34171]
Step 4 of 4: 4-hydroxy-tetrahydrodipicolinate reductase (EC 1.17.1.8). Genes: dapB (Pmob_1223, A9BHR7)
  (S)-2,3,4,5-tetrahydrodipicolinate + NAD(+) + H2O = (2S,4S)-4-hydroxy-2,3,4,5-tetrahydrodipicolinate + NADH + H(+) [RHEA:35323]
  (S)-2,3,4,5-tetrahydrodipicolinate + NADP(+) + H2O = (2S,4S)-4-hydroxy-2,3,4,5-tetrahydrodipicolinate + NADPH + H(+) [RHEA:35331]

Sub-pathway: L-lysine from DL-2,6-diaminopimelate
Step 1 of 1: diaminopimelate decarboxylase (EC 4.1.1.20). Genes: lysA (Pmob_0477, A9BFP3), Pmob_1225 (A9BHR9)
  meso-2,6-diaminopimelate + H(+) = L-lysine + CO2 [RHEA:15101]
